# Taurine and hypotaurine metabolism - Rhodomicrobium lacus
KEGG pathway rlac00430
Organism: Rhodomicrobium lacus (Prokaryotes > Bacteria > Alphaproteobacteria > Rhodomicrobium)
The steps and any description are KEGG's general ones. This genome's genes are matched to them by orthology.
Only part of this genome's gene assignments is listed here.
Class: Metabolism > Metabolism of other amino acids

Reactions:
- Acetyl phosphate <=> Acetate. ATP + Acetate <=> ADP + Acetyl phosphate (R00315, EC 2.7.2.1). Catalysed by acetate kinase: QMO75_16345.
- Sulfoacetyl-CoA => Sulfoacetaldehyde. Sulfoacetaldehyde + CoA + NADP+ <=> Sulfoacetyl-CoA + NADPH + H+ (R09557, EC 1.2.1.81). Catalysed by sulfoacetaldehyde dehydrogenase: QMO75_16340.
- 2-Hydroxyethanesulfonate => Acetaldehyde. 2-Hydroxyethanesulfonate <=> Acetaldehyde + Sulfite (R12763, EC 4.4.1.38). Catalysed by isethionate sulfite-lyase activating enzyme: QMO75_05485.
- Taurine => 5-L-Glutamyl-taurine. (5-L-Glutamyl)-peptide + Taurine <=> Peptide + 5-L-Glutamyl-taurine (R01687, EC 2.3.2.2). Catalysed by gamma-glutamyltranspeptidase / glutathione hydrolase: ggt (QMO75_10405).
